One subsystem of Path2Models BMID000000141515, a genome-scale metabolic model of Vulcanisaeta distributa (strain DSM 14429 / JCM 11212 / NBRC 100878 / IC-017): 1 reaction and 2 genes.
The model assigns no subsystems; reactions are grouped by the KEGG pathway of their KEGG reaction, so a group may be only a fragment of its pathway. Arrows are two-way because the pipeline did not curate directions.

- H(+) + NADH(2-) + acetyl-CoA(4-) ⇌ CoA + acetaldehyde + NAD(+) in the intracellular. acetaldehyde:NAD+ oxidoreductase (CoA-acetylating) (EC 1.2.1.10), encoded by MetaCyc_GHT7_1155_MONOMER or MetaCyc_GHT7_2378_MONOMER. KEGG R00228.

Genes: MetaCyc_GHT7_1155_MONOMER, MetaCyc_GHT7_2378_MONOMER

Subsystem: Xylene degradation